A KEGG organism pathway
Organism: Leptotrichia hongkongensis (Prokaryotes > Bacteria > Fusobacteriota > Leptotrichia)
Projected from a reference pathway through KEGG orthologs, so not all of it need apply to this organism.
Only part of this genome's gene assignments is listed here.

## Reactions
- L-Tyrosine <=> 3-(4-Hydroxyphenyl)pyruvate. L-Tyrosine + 2-Oxoglutarate <=> 3-(4-Hydroxyphenyl)pyruvate + L-Glutamate (R00734, EC 2.6.1.1). Catalysed by aspartate aminotransferase: JMUB5056_1097.
- Prephenate => 3-(4-Hydroxyphenyl)pyruvate. Prephenate + NAD+ <=> 3-(4-Hydroxyphenyl)pyruvate + CO2 + NADH + H+ (R01728, EC 1.3.1.12). Catalysed by prephenate dehydrogenase: JMUB5056_0396.

Name of this pathway: Novobiocin biosynthesis - Leptotrichia hongkongensis
KEGG pathway lhg00401
Class: Metabolism > Biosynthesis of other secondary metabolites
